Organism: Roseivivax jejudonensis. Proteins placed by automatic annotation (unreviewed entries).

Sub-pathway: L-glutamate from L-proline
Step 2 of 2: L-glutamate gamma-semialdehyde dehydrogenase (EC 1.2.1.88); proline dehydrogenase (EC 1.5.5.2). Genes: putA (ROJ8625_02415, A0A1X6ZF37)
  L-glutamate 5-semialdehyde + NAD(+) + H2O = L-glutamate + NADH + 2 H(+) [RHEA:30235]
  L-proline + a quinone = (S)-1-pyrroline-5-carboxylate + a quinol + H(+) [RHEA:23784]

Pathway: L-proline degradation into L-glutamate (amino-acid degradation) in Roseivivax jejudonensis.
